A KEGG organism pathway
Organism: Sphingobium yanoikuyae (Prokaryotes > Bacteria > Alphaproteobacteria > Sphingobium)
Projected from a reference pathway through KEGG orthologs, so not all of it need apply to this organism.

Reactions:
  L-Methionine => S-Adenosyl-L-methionine. Orthophosphate + Diphosphate + S-Adenosyl-L-methionine <=> ATP + L-Methionine + H2O (R00177, EC 2.5.1.6). Catalysed by S-adenosylmethionine synthetase: A6768_04405.
  cis-beta-D-Glucosyl-2-hydroxycinnamate => cis-2-Hydroxycinnamate. cis-beta-D-Glucosyl-2-hydroxycinnamate + H2O <=> cis-2-Hydroxycinnamate + D-Glucose (R04998, EC 3.2.1.21). Catalysed by beta-glucosidase: A6768_03480, A6768_03485, A6768_07030, A6768_12835, A6768_25620; beta-glucosidase: A6768_17280, A6768_17440.
  3-Dehydroshikimate => 3,5-Dehydroshikimate. 3-Dehydroshikimate + NADP+ <=> 3,5-Dehydroshikimate + NADPH + H+ (R12885, EC 1.1.1.25). Catalysed by shikimate dehydrogenase: A6768_11180, aroE (A6768_21230).

The pathway described above: Biosynthesis of various plant secondary metabolites - Sphingobium yanoikuyae
KEGG pathway sya00999
Class: Metabolism > Biosynthesis of other secondary metabolites
